1,6-anhydro-N-acetylmuramate degradation in Melaminivora alkalimesophila

Class: Amino-sugar metabolism. Proteins placed by automatic annotation (unreviewed entries).

Member: anhydro-N-acetylmuramic acid kinase (EC 2.7.1.170). Genes: anmK (DFR36_10952, A0A317R8D2)
  1,6-anhydro-N-acetyl-beta-muramate + ATP + H2O = N-acetyl-D-muramate 6-phosphate + ADP + H(+) [RHEA:24952]
